# Phenylalanine metabolism - Streptomyces qaidamensis
KEGG pathway stsi00360
Organism: Streptomyces qaidamensis (Prokaryotes > Bacteria > Actinomycetota > Streptomyces)
The steps and any description are KEGG's general ones. This genome's genes are matched to them by orthology.
Class: Metabolism > Amino acid metabolism

## Trans-cinnamate degradation, trans-cinnamate => acetyl-CoA (module M00545, partly present)
(1) trans-Cinnamate => cis-3-(3-Carboxyethenyl)-3,5-cyclohexadiene-1,2-diol. trans-Cinnamate + Oxygen + NADH + H+ <=> cis-3-(3-Carboxyethenyl)-3,5-cyclohexadiene-1,2-diol + NAD+ (R06783, EC 1.14.12.19). Catalysed by 3-phenylpropionate/trans-cinnamate dioxygenase ferredoxin reductase component: A4E84_10880, A4E84_12920, A4E84_36420, A4E84_37250; 3-phenylpropionate/trans-cinnamate dioxygenase subunit alpha: A4E84_36430; 3-phenylpropionate/trans-cinnamate dioxygenase ferredoxin component: A4E84_09760, A4E84_36425, A4E84_39290.
(2) cis-3-(3-Carboxyethenyl)-3,5-cyclohexadiene-1,2-diol => trans-2,3-Dihydroxycinnamate. cis-3-(3-Carboxyethenyl)-3,5-cyclohexadiene-1,2-diol + NAD+ <=> trans-2,3-Dihydroxycinnamate + NADH + H+ (R06785, EC 1.3.1.87). Catalysed by 2,3-dihydroxy-2,3-dihydrophenylpropionate dehydrogenase: A4E84_36405.
(3) From the substrate of step 1: trans-Cinnamate => trans-3-Hydroxycinnamate. Reaction R06781. No gene is listed for this step.
(4) trans-3-Hydroxycinnamate => trans-2,3-Dihydroxycinnamate. trans-3-Hydroxycinnamate + Oxygen + NADH + H+ <=> trans-2,3-Dihydroxycinnamate + H2O + NAD+ (R06787, EC 1.14.13.127). Catalysed by 3-(3-hydroxy-phenyl)propionate hydroxylase: A4E84_24990.
(5) trans-2,3-Dihydroxycinnamate => 2-Hydroxy-6-ketononatrienedioate. trans-2,3-Dihydroxycinnamate + Oxygen <=> 2-Hydroxy-6-ketononatrienedioate (R06788, EC 1.13.11.16). Catalysed by 2,3-dihydroxyphenylpropionate 1,2-dioxygenase: mhpB (A4E84_36440).
(6) 2-Hydroxy-6-ketononatrienedioate => 2-Hydroxy-2,4-pentadienoate. Reaction R06789. No gene is listed for this step.
(7) 2-Hydroxy-2,4-pentadienoate => 4-Hydroxy-2-oxopentanoate. 2-Hydroxy-2,4-pentadienoate + H2O <=> 4-Hydroxy-2-oxopentanoate (R02601, EC 4.2.1.80). Catalysed by 2-keto-4-pentenoate hydratase: A4E84_36445.
(8) 4-Hydroxy-2-oxopentanoate => Acetaldehyde. Acetaldehyde + Pyruvate <=> 4-Hydroxy-2-oxopentanoate (R00750, EC 4.1.3.39). Catalysed by 4-hydroxy 2-oxovalerate aldolase: A4E84_21300, A4E84_36455.
(9) Acetaldehyde <=> Acetyl-CoA. Acetaldehyde + CoA + NAD+ <=> Acetyl-CoA + NADH + H+ (R00228, EC 1.2.1.10). Catalysed by acetaldehyde dehydrogenase: A4E84_36450.

## Phenylacetate degradation, phenylaxetate => acetyl-CoA/succinyl-CoA (module M00878, partly present)
(1) Phenylacetic acid => Phenylacetyl-CoA. Reaction R02539. No gene is listed for this step.
(2) Phenylacetyl-CoA => 2-(1,2-Epoxy-1,2-dihydrophenyl)acetyl-CoA. Phenylacetyl-CoA + Oxygen + NADPH + H+ <=> 2-(1,2-Epoxy-1,2-dihydrophenyl)acetyl-CoA + H2O + NADP+ (R09838, EC 1.14.13.149). Catalysed by ring-1,2-phenylacetyl-CoA epoxidase subunit PaaA: A4E84_03820; ring-1,2-phenylacetyl-CoA epoxidase subunit PaaB: A4E84_03815; ring-1,2-phenylacetyl-CoA epoxidase subunit PaaC: A4E84_03810; ring-1,2-phenylacetyl-CoA epoxidase subunit PaaD: A4E84_03805; ring-1,2-phenylacetyl-CoA epoxidase subunit PaaE: A4E84_03800.
(3) 2-(1,2-Epoxy-1,2-dihydrophenyl)acetyl-CoA <=> 2-Oxepin-2(3H)-ylideneacetyl-CoA (R09837, EC 5.3.3.18). Catalysed by 2-(1,2-epoxy-1,2-dihydrophenyl)acetyl-CoA isomerase: A4E84_17490, A4E84_26385.
(4) 2-Oxepin-2(3H)-ylideneacetyl-CoA => 3-Oxo-5,6-dehydrosuberyl-CoA semialdehyde. Reaction R09836. No gene is listed for this step.
(5) 3-Oxo-5,6-dehydrosuberyl-CoA semialdehyde => 3-Oxo-5,6-dehydrosuberyl-CoA. Reaction R09820. No gene is listed for this step.
(6) 3-Oxo-5,6-dehydrosuberyl-CoA => 5-Carboxy-2-pentenoyl-CoA. 3-Oxo-5,6-dehydrosuberyl-CoA + CoA <=> 5-Carboxy-2-pentenoyl-CoA + Acetyl-CoA (R09839, EC 2.3.1.223). Catalysed by 2-(1,2-epoxy-1,2-dihydrophenyl)acetyl-CoA isomerase: A4E84_17490, A4E84_26385.
(7) 5-Carboxy-2-pentenoyl-CoA => (3S)-3-Hydroxyadipyl-CoA. 5-Carboxy-2-pentenoyl-CoA + H2O <=> (3S)-3-Hydroxyadipyl-CoA (R06942, EC 4.2.1.17). Catalysed by enoyl-CoA hydratase: A4E84_27905.
(8) (3S)-3-Hydroxyadipyl-CoA => 3-Oxoadipyl-CoA. (3S)-3-Hydroxyadipyl-CoA + NAD+ <=> 3-Oxoadipyl-CoA + NADH + H+ (R06941, EC 1.1.1.157). Catalysed by 3-hydroxybutyryl-CoA dehydrogenase: A4E84_07935, A4E84_20675, A4E84_27490, A4E84_30220, A4E84_33280, A4E84_39155.
(9) 3-Oxoadipyl-CoA => Succinyl-CoA. Reaction R00829. No gene is listed for this step.

## Further reactions
* 3-(2,3-Dihydroxyphenyl)propanoate => 2-Hydroxy-6-oxonona-2,4-diene-1,9-dioate. 3-(2,3-Dihydroxyphenyl)propanoate + Oxygen <=> 2-Hydroxy-6-oxonona-2,4-diene-1,9-dioate (R04376, EC 1.13.11.16). Catalysed by 2,3-dihydroxyphenylpropionate 1,2-dioxygenase: mhpB.
* 3-(3-Hydroxyphenyl)propanoic acid => 3-(2,3-Dihydroxyphenyl)propanoate. 3-(3-Hydroxyphenyl)propanoic acid + Oxygen + NADH + H+ <=> 3-(2,3-Dihydroxyphenyl)propanoate + H2O + NAD+ (R06786, EC 1.14.13.127). Catalysed by 3-(3-hydroxy-phenyl)propionate hydroxylase: A4E84_24990.
* Phenylpropanoate => cis-3-(Carboxy-ethyl)-3,5-cyclo-hexadiene-1,2-diol. Phenylpropanoate + Oxygen + NADH + H+ <=> cis-3-(Carboxy-ethyl)-3,5-cyclo-hexadiene-1,2-diol + NAD+ (R06782, EC 1.14.12.19). Catalysed by 3-phenylpropionate/trans-cinnamate dioxygenase ferredoxin reductase component: A4E84_10880, A4E84_12920, A4E84_36420, A4E84_37250; 3-phenylpropionate/trans-cinnamate dioxygenase subunit alpha: A4E84_36430; 3-phenylpropionate/trans-cinnamate dioxygenase ferredoxin component: A4E84_09760, A4E84_36425, A4E84_39290.
* cis-3-(Carboxy-ethyl)-3,5-cyclo-hexadiene-1,2-diol => 3-(2,3-Dihydroxyphenyl)propanoate. cis-3-(Carboxy-ethyl)-3,5-cyclo-hexadiene-1,2-diol + NAD+ <=> 3-(2,3-Dihydroxyphenyl)propanoate + NADH + H+ (R06784, EC 1.3.1.87). Catalysed by 2,3-dihydroxy-2,3-dihydrophenylpropionate dehydrogenase: A4E84_36405.
* Phenylpyruvate <=> L-Phenylalanine. L-Phenylalanine + 2-Oxoglutarate <=> Phenylpyruvate + L-Glutamate (R00694, EC 2.6.1.1, 2.6.1.9). Catalysed by aspartate aminotransferase: A4E84_24115; histidinol-phosphate aminotransferase: A4E84_09380, A4E84_10600, A4E84_19800, A4E84_32760.
* Phenylpyruvate => 2-Hydroxyphenylacetate. Phenylpyruvate + Oxygen <=> 2-Hydroxyphenylacetate + CO2 (R01372, EC 1.13.11.27). Catalysed by 4-hydroxyphenylpyruvate dioxygenase: A4E84_15385.
* Phenylacetaldehyde <=> Phenylacetic acid. Phenylacetaldehyde + NAD+ + H2O <=> Phenylacetic acid + NADH + H+ (R02536, EC 1.2.1.39). Catalysed by phenylacetaldehyde dehydrogenase: A4E84_37605.
* 2-Phenylacetamide => Phenylacetic acid. 2-Phenylacetamide + H2O <=> Phenylacetic acid + Ammonia (R02540, EC 3.5.1.4). Catalysed by amidase: A4E84_23865, A4E84_35600, A4E84_35890.
* L-Phenylalanine => 2-Phenylacetamide. L-Phenylalanine + Oxygen <=> 2-Phenylacetamide + CO2 (R00698, EC 1.11.1.21). Catalysed by catalase-peroxidase: A4E84_38730.
* Phenethylamine <=> Phenylacetaldehyde. Phenethylamine + Oxygen + H2O <=> Phenylacetaldehyde + Ammonia + Hydrogen peroxide (R02613, EC 1.4.3.21). Catalysed by primary-amine oxidase: A4E84_31285.
* Phenylethyl alcohol <=> Phenylacetaldehyde. Phenylethyl alcohol + NAD+ <=> Phenylacetaldehyde + NADH + H+ (R02611, EC 1.1.1.90). Catalysed by aryl-alcohol dehydrogenase: A4E84_35910, A4E84_37610.

## Other genes on the map
* A4E84_04715: flavin-binding oxidoreductase [K29126; EC 1.4.3.11]
